Propanoate metabolism - Pseudonaja textilis (eastern brown snake)
KEGG pathway ptex00640
Organism: Pseudonaja textilis (eastern brown snake) (Eukaryotes > Animals > Reptiles > Squamata)
Genes are placed on KEGG's reference pathway by orthology. The organism may not use every step.
Class: Metabolism > Carbohydrate metabolism

## Propanoyl-CoA metabolism, propanoyl-CoA => succinyl-CoA (module M00741, complete in this genome)
Step 1: Propanoyl-CoA => (S)-Methylmalonyl-CoA. ATP + Propanoyl-CoA + HCO3- <=> ADP + Orthophosphate + (S)-Methylmalonyl-CoA (R01859, EC 6.4.1.3). Catalysed by propionyl-CoA carboxylase alpha subunit: PCCA (113441402); propionyl-CoA carboxylase beta subunit: PCCB (113436761).
Step 2: (S)-Methylmalonyl-CoA <=> (R)-Methylmalonyl-CoA. (R)-Methylmalonyl-CoA <=> (S)-Methylmalonyl-CoA (R02765, EC 5.1.99.1). Catalysed by methylmalonyl-CoA/ethylmalonyl-CoA epimerase: MCEE (113442287).
Step 3: (R)-Methylmalonyl-CoA <=> Succinyl-CoA (R00833, EC 5.4.99.2). Catalysed by methylmalonyl-CoA mutase: MMUT (113440974).

## Malonate semialdehyde pathway, propanoyl-CoA => acetyl-CoA (module M00013, partly present)
Step 1: Propanoyl-CoA <=> Propenoyl-CoA. Electron-transferring flavoprotein + Propanoyl-CoA <=> Reduced electron-transferring flavoprotein + Propenoyl-CoA (R04432, EC 1.3.8.1). Catalysed by butyryl-CoA dehydrogenase: ACADS (113447075). Alternatively: Propanoyl-CoA + Oxygen <=> Propenoyl-CoA + Hydrogen peroxide (R12356, EC 1.3.3.6). Catalysed by acyl-CoA oxidase: ACOX3 (113435887), ACOX1 (113437161).
Step 2: Propenoyl-CoA <=> 3-Hydroxypropionyl-CoA. 3-Hydroxypropionyl-CoA <=> Propenoyl-CoA + H2O (R03045, EC 4.2.1.17). Catalysed by enoyl-CoA hydratase: ECHS1 (113433669); enoyl-CoA hydratase / 3-hydroxyacyl-CoA dehydrogenase / 3,2-trans-enoyl-CoA isomerase: EHHADH (113436767); enoyl-CoA hydratase / long-chain 3-hydroxyacyl-CoA dehydrogenase: HADHA (113441484).
Step 3: 3-Hydroxypropionyl-CoA => 3-Hydroxypropanoate. 3-Hydroxypropanoate + CoA <=> 3-Hydroxypropionyl-CoA + H2O (R03158, EC 3.1.2.4). Catalysed by 3-hydroxyisobutyryl-CoA hydrolase: HIBCH (113433999).
Step 4: 3-Hydroxypropanoate <=> 3-Oxopropanoate. Reaction R01608. No gene is listed for this step.
Step 5: 3-Oxopropanoate => Acetyl-CoA. 3-Oxopropanoate + CoA + NAD+ <=> Acetyl-CoA + CO2 + NADH + H+ (R00705, EC 1.2.1.18, 1.2.1.27). Catalysed by malonate-semialdehyde dehydrogenase (acetylating) / methylmalonate-semialdehyde dehydrogenase: ALDH6A1 (113443402). Alternatively: 3-Oxopropanoate + CoA + NADP+ <=> Acetyl-CoA + CO2 + NADPH + H+ (R00706, EC 1.2.1.18). Catalysed by malonate-semialdehyde dehydrogenase (acetylating) / methylmalonate-semialdehyde dehydrogenase: ALDH6A1.

## Further reactions
  Propanoyl-CoA <=> Propionyladenylate. Propionyladenylate + CoA <=> AMP + Propanoyl-CoA (R00926, EC 6.2.1.1, 6.2.1.17). Catalysed by acetyl-CoA synthetase: ACSS1 (113433406), ACSS2 (113434468), 113443438; propionyl-CoA synthetase: ACSS3 (113435379).
  Propionyladenylate <=> Propanoate. ATP + Propanoate <=> Diphosphate + Propionyladenylate (R01354, EC 6.2.1.1, 6.2.1.17). Catalysed by acetyl-CoA synthetase: ACSS1, ACSS2, 113443438; propionyl-CoA synthetase: ACSS3.
  Thiamin diphosphate + 2-Oxobutanoate => 2-(alpha-Hydroxypropyl)thiamine diphosphate. 2-Oxobutanoate + Thiamin diphosphate <=> 2-(alpha-Hydroxypropyl)thiamine diphosphate + CO2 (R10996, EC 1.2.4.4). Catalysed by 2-oxoisovalerate dehydrogenase E1 component subunit alpha: BCKDHA (113446000); 2-oxoisovalerate dehydrogenase E1 component subunit beta: BCKDHB (113432878).
  2-(alpha-Hydroxypropyl)thiamine diphosphate + Enzyme N6-(lipoyl)lysine <=> Enzyme N6-(S-propyldihydrolipoyl)lysine + Thiamin diphosphate (R10997, EC 1.2.4.4). Catalysed by 2-oxoisovalerate dehydrogenase E1 component subunit alpha: BCKDHA; 2-oxoisovalerate dehydrogenase E1 component subunit beta: BCKDHB.
  Enzyme N6-(S-propyldihydrolipoyl)lysine => Enzyme N6-(dihydrolipoyl)lysine + Propanoyl-CoA. Propanoyl-CoA + Enzyme N6-(dihydrolipoyl)lysine <=> CoA + Enzyme N6-(S-propyldihydrolipoyl)lysine (R10998, EC 2.3.1.168). Catalysed by 2-oxoisovalerate dehydrogenase E2 component (dihydrolipoyl transacylase): DBT (113436147).
  Enzyme N6-(dihydrolipoyl)lysine => Enzyme N6-(lipoyl)lysine. Enzyme N6-(dihydrolipoyl)lysine + NAD+ <=> Enzyme N6-(lipoyl)lysine + NADH + H+ (R07618, EC 1.8.1.4). Catalysed by dihydrolipoyl dehydrogenase: DLD (113436708).
  beta-Alanine <=> 3-Oxopropanoate. beta-Alanine + 2-Oxoglutarate <=> 3-Oxopropanoate + L-Glutamate (R00908, EC 2.6.1.19). Catalysed by 4-aminobutyrate aminotransferase / (S)-3-amino-2-methylpropionate transaminase: ABAT (113438640).
  Acetyl-CoA => Malonyl-CoA. ATP + Acetyl-CoA + HCO3- <=> ADP + Orthophosphate + Malonyl-CoA (R00742, EC 6.4.1.2). Catalysed by acetyl-CoA carboxylase / biotin carboxylase 2: ACACB (113448653); acetyl-CoA carboxylase / biotin carboxylase 1: ACACA (113442592).
  Malonyl-CoA => Acetyl-CoA. Malonyl-CoA <=> Acetyl-CoA + CO2 (R00233, EC 4.1.1.9). Catalysed by malonyl-CoA decarboxylase: MLYCD (113445001).
  (S)-Methylmalonyl-CoA => Propanoyl-CoA. (S)-Methylmalonyl-CoA <=> Propanoyl-CoA + CO2 (R00923, EC 4.1.1.-). Catalysed by ethylmalonyl-CoA/methylmalonyl-CoA decarboxylase: ECHDC1 (113439577).
  (S)-Methylmalonate semialdehyde => Propanoyl-CoA. (S)-Methylmalonate semialdehyde + CoA + NAD+ <=> Propanoyl-CoA + CO2 + NADH + H+ (R00935, EC 1.2.1.27). Catalysed by malonate-semialdehyde dehydrogenase (acetylating) / methylmalonate-semialdehyde dehydrogenase: ALDH6A1.
  Succinate <=> Succinyl-CoA. GTP + Succinate + CoA <=> GDP + Orthophosphate + Succinyl-CoA (R00432, EC 6.2.1.4). Catalysed by succinyl-CoA synthetase alpha subunit: SUCLG1 (113447120).
  2-Hydroxybutanoic acid <=> 2-Oxobutanoate. 2-Hydroxybutanoic acid + NAD+ <=> 2-Oxobutanoate + NADH + H+ (R01000, EC 1.1.1.27). Catalysed by L-lactate dehydrogenase: 113440255, LDHB (113441663).

## Modules complete in this genome
  Propanoyl-CoA metabolism, propanoyl-CoA => succinyl-CoA (M00741)
